A KEGG organism pathway
Organism: Paenibacillus cellulosilyticus (Prokaryotes > Bacteria > Bacilli > Paenibacillus)
The steps and any description are KEGG's general ones. This genome's genes are matched to them by orthology.

Genes
HUB94_23700: Ku protein [K10979]
HUB94_23745: DNA polymerase domain-containing protein [K01971; EC 6.5.1.1]

Name of this pathway: Non-homologous end-joining - Paenibacillus cellulosilyticus
KEGG pathway pcel03450
Class: Genetic Information Processing > Replication and repair
